superpathway of adenosine nucleotides de novo biosynthesis I

Organism: Fragaria vesca subsp. Vesca
Source: Fvesca_vescaCyc enzyme list, placed on PMN pathways by enzyme name (computationally predicted pathway/genome database)

Reactions in order:
[adenosine ribonucleotides de novo biosynthesis]
1. L-aspartate + IMP + GTP => adenylosuccinate + phosphate + GDP + 2 H+ (EC 6.3.4.4; ADENYLOSUCCINATE-SYNTHASE-RXN)
   enzyme: adenylosuccinate synthetase, encoded by FvH4_7g07930, FvH4_7g07940, FvH4_2g02690
2. adenylosuccinate => AMP + fumarate (EC 4.3.2.2; AMPSYN-RXN)
   enzyme: adenylosuccinate lyase, encoded by FvH4_7g08522, FvH4_7g08523, FvH4_5g04980, FvH4_5g11301, FvH4_5g11350, FvH4_1g19760
3. ATP + AMP <=> 2 ADP (EC 2.7.4.3; ADENYL-KIN-RXN)
   enzyme: adenylate kinase, encoded by FvH4_6g53130, FvH4_7g20530, FvH4_5g07870, FvH4_5g29720, FvH4_5g31400, FvH4_1g01570, FvH4_6g15070
[adenosine deoxyribonucleotides de novo biosynthesis I]
4. ADP + a reduced thioredoxin => dADP + an oxidized thioredoxin + H2O (EC 1.17.4.1; ADPREDUCT-RXN)
5. ATP + dADP => ADP + dATP (EC 2.7.4.6; DADPKIN-RXN)
   no enzyme is linked to this step in the database

Genes (16): FvH4_7g07930, FvH4_7g07940, FvH4_2g02690, FvH4_7g08522, FvH4_7g08523, FvH4_5g04980, FvH4_5g11301, FvH4_5g11350, FvH4_1g19760, FvH4_6g53130, FvH4_7g20530, FvH4_5g07870, FvH4_5g29720, FvH4_5g31400, FvH4_1g01570, FvH4_6g15070

Identifier: PWY-7229
Pathway class: Purine Nucleotide De Novo Biosynthesis
Sub-pathways: adenosine ribonucleotides de novo biosynthesis
Linked pathways: L-aspartate -> L-aspartate biosynthesis; IMP -> Inosine-5'-phosphate Biosynthesis
Evidence in the reference record: computational

Summary (from the reference record of this pathway):
The first purine nucleotide that is synthesized de novo is IMP (IMP). IMP is converted to adenylo-succinate by the enzyme adenylosuccinate synthetase, and the latter is converted to the first adenosine nucleotide, AMP (AMP), by the action of adenylosuccinate lyase. AMP is phosphorylated to ADP and subsequently to ATP. While the first phosphorylation is catalyzed by the dedicated enzyme adenylate kinase, reactions that convert ADP to ATP are numerous and found in multiple pathways, including fueling pathways such as anaerobic respiration, TCA-aerobic respiration, fermentation, and glycolysis. However, a major source for this conversion is the ATP synthase complex, which is membrane bound and utilizes the proton gradient across membranes to phosphorylate ADP. This is the reaction depicted in this pathway. ADP can also be converted to the deoxy form dADP (dADP) by the enzyme nucleoside diphosphate reductase. Once formed, dADP can be phosphorylated into the DNA building block dATP by the broad substrate range enzyme nucleoside diphosphate kinase. In bacterial systems genetic studies indicate that the majority of de novo purine biosynthetic genes are unlinked but may act as a single unit of regulation controlled by the `purR' repressor protein [PMID 2404765].
